A KEGG organism pathway
Organism: Candidatus Parvibacillus calidus (Prokaryotes > Bacteria > Bacteroidota > Parvibacillus)
The steps and any description are KEGG's general ones. This genome's genes are matched to them by orthology.
Only part of this genome's gene assignments is listed here.

[Reactions]
* UDP-N-acetyl-alpha-D-glucosamine => UDP-3-O-(3-hydroxytetradecanoyl)-N-acetylglucosamine. (3R)-3-Hydroxytetradecanoyl-[acyl-carrier protein] + UDP-N-acetyl-alpha-D-glucosamine <=> Acyl-carrier protein + UDP-3-O-(3-hydroxytetradecanoyl)-N-acetylglucosamine (R04567, EC 2.3.1.129). Catalysed by UDP-N-acetylglucosamine acyltransferase: lpxA (HWD63_05645).
* UDP-3-O-(3-hydroxytetradecanoyl)-D-glucosamine => UDP-2,3-bis(3-hydroxytetradecanoyl)glucosamine. UDP-3-O-(3-hydroxytetradecanoyl)-D-glucosamine + (3R)-3-Hydroxytetradecanoyl-[acyl-carrier protein] <=> UDP-2,3-bis(3-hydroxytetradecanoyl)glucosamine + Acyl-carrier protein (R04550, EC 2.3.1.191). Catalysed by UDP-3-O-[3-hydroxymyristoyl] glucosamine N-acyltransferase: lpxD (HWD63_05655).
* UDP-2,3-bis(3-hydroxytetradecanoyl)glucosamine + Lipid X => Lipid A disaccharide. UDP-2,3-bis(3-hydroxytetradecanoyl)glucosamine + Lipid X <=> UDP + Lipid A disaccharide (R04606, EC 2.4.1.182). Catalysed by lipid-A-disaccharide synthase: lpxB (HWD63_15400).
* Lipid A disaccharide => 2,3,2'3'-Tetrakis(3-hydroxytetradecanoyl)-D-glucosaminyl-1,6-beta-D-glucosamine 1,4'-bisphosphate. ATP + Lipid A disaccharide <=> ADP + 2,3,2'3'-Tetrakis(3-hydroxytetradecanoyl)-D-glucosaminyl-1,6-beta-D-glucosamine 1,4'-bisphosphate (R04657, EC 2.7.1.130). Catalysed by tetraacyldisaccharide 4'-kinase: lpxK (HWD63_11340).

Name of this pathway: Lipopolysaccharide biosynthesis - Candidatus Parvibacillus calidus
KEGG pathway pcau00540
Class: Metabolism > Glycan biosynthesis and metabolism
